ABA biosynthesis and mediated signaling

Organism: Triticum dicoccoides
Source: Plant Reactome R-TDI-3899368

Inferred computationally, by protein orthology, from the curated rice pathway; names of forms and residue numbers follow that pathway's proteins.

Parent pathway: Hormone signaling, transport, and metabolism
Child pathways:
- Abscisic acid biosynthesis
- Abscisic acid (ABA) mediated signaling

Participating genes (sub-pathways included) (29): LOC119290857, LOC119295112, LOC119303474, LOC119303477, LOC119303737, LOC119307199, LOC119312128, LOC119312132, LOC119312419, LOC119330375, LOC119337006, LOC119337256, LOC119340240, LOC119356011, LOC119365627, TRIDC1AG052760, TRIDC1BG060390, TRIDC1BG073860, TRIDC2AG033260, TRIDC2AG065100, TRIDC2BG038380, TRIDC4AG012830, TRIDC4AG037120, TRIDC5AG004420, TRIDC5AG054610, TRIDC5BG012340, TRIDC5BG058580, TRIDC6AG022690, TRIDC6BG028640